Organism: Leptosomus discolor. Proteins placed by automatic annotation (unreviewed entries).

Member: diphthine--ammonia ligase (EC 6.3.1.14). Genes: N330_09354 (A0A091P9Z1)
  diphthine-[translation elongation factor 2] + NH4(+) + ATP = diphthamide-[translation elongation factor 2] + AMP + diphosphate + H(+) [RHEA:19753]
Member: diphthine methyl ester synthase (EC 2.1.1.314). Genes: N330_11034 (A0A091PDL5)
  2-[(3S)-amino-3-carboxypropyl]-L-histidyl-[translation elongation factor 2] + 4 S-adenosyl-L-methionine = diphthine methyl ester-[translation elongation factor 2] + 4 S-adenosyl-L-homocysteine + 3 H(+) [RHEA:42652]

Pathway: peptidyl-diphthamide biosynthesis (protein modification) in Leptosomus discolor.
